A KEGG organism pathway
Organism: Ochotona curzoniae (black-lipped pika) (Eukaryotes > Animals > Mammals > Lagomorpha)
Derived from the reference map by orthology, which does not show that the pathway is active here.

[Interactions and regulation (reference wiring, genes placed by orthology)]
  121156300 [MHC1] group (121156300 [MHC1], 121156303 [MHC1], 121156307 [MHC1], 121156312 [MHC1], 121159191 [MHC1], 121160156 [MHC1], 121160157 [MHC1], 121160160 [MHC1], 121160161 [MHC1], 121160163 [MHC1], 121160170 [MHC1], 121160171 [MHC1], 121160176 [MHC1], 121160372 [MHC1], 121161174 [MHC1], 121161175 [MHC1], 121161227 [MHC1], 121161953 [MHC1], 121166790 [MHC1], 121166792 [MHC1], 121166794 [MHC1], 121166808 [MHC1], 121166809 [MHC1], 121166811 [MHC1], 121166812 [MHC1], 121166813 [MHC1], 121166818 [MHC1], 121167053 [MHC1], 121167099 [MHC1], 121167114 [MHC1], 121167129 [MHC1], 121167142 [MHC1], 121167192 [MHC1], 121167194 [MHC1], 121167196 [MHC1], 121167198 [MHC1], 121167199 [MHC1], 121167202 [MHC1], 121167203 [MHC1], 121167337 [MHC1], 121167582 [MHC1]) activates 121148334 [TRAV].
  CD86/121159212 [CD80]/121167250 [CD80] activates CD28.
  FASLG activates FAS.
  121158232 [MHC2] group (121158232 [MHC2], 121158238 [MHC2], 121158239 [MHC2], 121158240 [MHC2], 121158241 [MHC2], 121158324 [MHC2], 121158325 [MHC2], 121158473 [MHC2], 121159483 [MHC2], 121159484 [MHC2], 121159485 [MHC2], 121159486 [MHC2], 121159488 [MHC2], 121159490 [MHC2], 121161967 [MHC2], 121161972 [MHC2], 121161973 [MHC2], 121161975 [MHC2], 121167171 [MHC2], 121167172 [MHC2], 121167797 [MHC2]) activates 121148334 [TRAV].
  CD40LG activates CD40.

[Genes]
  TNF (121161949): tumor necrosis factor superfamily, member 2 [K03156]
  CD40 (121157288): (RefSeq) tumor necrosis factor receptor superfamily member 5 isoform X1 [K03160]
  CD40LG (121169016): (RefSeq) CD40 ligand isoform X1 [K03161]
  FASLG (121159285): (RefSeq) tumor necrosis factor ligand superfamily member 6 [K04389]
  FAS (121153305): (RefSeq) tumor necrosis factor receptor superfamily member 6 isoform X1 [K04390]
  IFNG (121162848): interferon gamma [K04687]
  IL12A (121152714): interleukin-12 subunit alpha [K05406]
  121159212: T-lymphocyte activation antigen CD80-like [K05412]
  121167250: T-lymphocyte activation antigen CD80-like [K05412]
  CD86 (121171387): (RefSeq) T-lymphocyte activation antigen CD86 isoform X1 [K05413]
  IL12B (121153321): interleukin-12 subunit beta [K05425]
  IL5 (121152497): interleukin-5 [K05428]
  121167522: interleukin 5 [K05428]
  IL2 (121147279): interleukin-2 [K05429]
  IL4 (121153792): interleukin-4 isoform X1 [K05430]
  121167509: interleukin 4 [K05430]
  IL10 (121159854): interleukin-10 [K05443]
  CD28 (121159420): (RefSeq) T-cell-specific surface glycoprotein CD28 [K06470]
  121156300: HLA class I histocompatibility antigen, alpha chain G-like [K06751]
  121156303: HLA class I histocompatibility antigen, alpha chain G-like [K06751]
  121156307: class I histocompatibility antigen, Gogo-B*0102 alpha chain-like isoform X1 [K06751]
  121156312: HLA class I histocompatibility antigen, alpha chain G-like [K06751]
  121159191: HLA class I histocompatibility antigen, B alpha chain-like [K06751]
  121160156: patr class I histocompatibility antigen, B-2 alpha chain-like [K06751]
  121160157: patr class I histocompatibility antigen, B-2 alpha chain-like [K06751]
  121160160: RLA class I histocompatibility antigen, alpha chain 11/11-like isoform X1 [K06751]
  121160161: patr class I histocompatibility antigen, B-2 alpha chain-like isoform X1 [K06751]
  121160163: H-2 class I histocompatibility antigen, Q9 alpha chain-like [K06751]
  121160170: class I histocompatibility antigen, Gogo-C*0203 alpha chain-like [K06751]
  121160171: HLA class I histocompatibility antigen, alpha chain G-like isoform X1 [K06751]
  121160176: HLA class I histocompatibility antigen, alpha chain G-like [K06751]
  121160372: H-2 class I histocompatibility antigen, Q10 alpha chain-like isoform X1 [K06751]
  121161174: patr class I histocompatibility antigen, A-2 alpha chain-like [K06751]
  121161175: HLA class I histocompatibility antigen, A alpha chain-like [K06751]
  121161227: patr class I histocompatibility antigen, A-2 alpha chain-like [K06751]
  121161953: H-2 class I histocompatibility antigen, Q10 alpha chain-like isoform X1 [K06751]
  121166790: HLA class I histocompatibility antigen, A alpha chain-like [K06751]
  121166792: HLA class I histocompatibility antigen, A alpha chain-like [K06751]
  121166794: patr class I histocompatibility antigen, alpha chain E-like [K06751]
  121166808: patr class I histocompatibility antigen, B-2 alpha chain-like isoform X1 [K06751]
  121166809: patr class I histocompatibility antigen, B-2 alpha chain-like isoform X1 [K06751]
  121166811: patr class I histocompatibility antigen, B-2 alpha chain-like [K06751]
  121166812: patr class I histocompatibility antigen, A-108 alpha chain-like [K06751]
  121166813: class I histocompatibility antigen, Gogo-B*0101 alpha chain-like isoform X1 [K06751]
  121166818: class I histocompatibility antigen, Gogo-C*0203 alpha chain-like [K06751]
  121167053: HLA class I histocompatibility antigen, B alpha chain-like [K06751]
  121167099: HLA class I histocompatibility antigen, B alpha chain-like isoform X1 [K06751]
  121167114: HLA class I histocompatibility antigen, alpha chain G-like isoform X1 [K06751]
  121167129: patr class I histocompatibility antigen, B-2 alpha chain-like [K06751]
  121167142: patr class I histocompatibility antigen, B-2 alpha chain-like [K06751]
  121167192: patr class I histocompatibility antigen, A-2 alpha chain-like isoform X1 [K06751]
  121167194: patr class I histocompatibility antigen, A-2 alpha chain-like isoform X1 [K06751]
  121167196: patr class I histocompatibility antigen, B-2 alpha chain-like isoform X1 [K06751]
  121167198: patr class I histocompatibility antigen, A-2 alpha chain-like [K06751]
  121167199: patr class I histocompatibility antigen, A-2 alpha chain-like isoform X1 [K06751]
  121167202: HLA class I histocompatibility antigen, A alpha chain-like [K06751]
  121167203: class I histocompatibility antigen, Gogo-C*0203 alpha chain-like isoform X1 [K06751]
  121167337: class I histocompatibility antigen, Gogo-B*0101 alpha chain-like [K06751]
  121167582: patr class I histocompatibility antigen, B-2 alpha chain-like isoform X1 [K06751]
  121158232: HLA class II histocompatibility antigen, DR beta 3 chain-like [K06752]
  121158238: H-2 class II histocompatibility antigen, E-S beta chain-like isoform X1 [K06752]
  121158239: HLA class II histocompatibility antigen, DRB1 beta chain-like [K06752]
  121158240: HLA class II histocompatibility antigen, DRB1 beta chain-like [K06752]
  121158241: mamu class II histocompatibility antigen, DR alpha chain [K06752]
  121158324: HLA class II histocompatibility antigen, DP beta 1 chain-like [K06752]
  121158325: HLA class II histocompatibility antigen, DP alpha 1 chain [K06752]
  121158473: HLA class II histocompatibility antigen, DP beta 1 chain-like [K06752]
  121159483: RLA class II histocompatibility antigen, DP alpha-1 chain-like [K06752]
  121159484: RLA class II histocompatibility antigen, DP alpha-1 chain-like [K06752]
  121159485: HLA class II histocompatibility antigen, DQ beta 1 chain-like [K06752]
  121159486: SLA class II histocompatibility antigen, DQ haplotype D alpha chain-like [K06752]
  121159488: HLA class II histocompatibility antigen, DQ beta 2 chain-like [K06752]
  121159490: SLA class II histocompatibility antigen, DQ haplotype D alpha chain-like [K06752]
  121161967: HLA class II histocompatibility antigen, DO beta chain isoform X1 [K06752]
  121161972: HLA class II histocompatibility antigen, DM beta chain [K06752]
  121161973: HLA class II histocompatibility antigen, DM alpha chain [K06752]
  121161975: HLA class II histocompatibility antigen, DO alpha chain isoform X1 [K06752]
  121167171: HLA class II histocompatibility antigen, DP beta 1 chain-like [K06752]
  121167172: HLA class II histocompatibility antigen, DP alpha 1 chain-like [K06752]
  121167797: RLA class II histocompatibility antigen, DP beta chain-like [K06752]
  PRF1 (121153384): perforin 1 [K07818]
  121148334: T cell receptor alpha chain V region [K10784]

Name of this pathway: Allograft rejection - Ochotona curzoniae (black-lipped pika)
KEGG pathway ocz05330
Class: Human Diseases > Immune disease
